Pathway: Alanine, aspartate and glutamate metabolism - Chlamydia abortus AB7
KEGG pathway cabo00250
Organism: Chlamydia abortus AB7 (Prokaryotes > Bacteria > Chlamydiota > Chlamydia)
Derived from the reference map by orthology, which does not show that the pathway is active here.
Class: Metabolism > Amino acid metabolism

[Reactions]
- L-Glutamine => D-Glucosamine 6-phosphate. L-Glutamine + D-Fructose 6-phosphate <=> L-Glutamate + D-Glucosamine 6-phosphate (R00768, EC 2.6.1.16). Catalysed by glutamine---fructose-6-phosphate transaminase (isomerizing): glmS (AB7_8411).
- L-Aspartate <=> Oxaloacetate. L-Aspartate + 2-Oxoglutarate <=> Oxaloacetate + L-Glutamate (R00355, EC 2.6.1.1). Catalysed by aspartate aminotransferase: AB7_0051.
